Thecc1EG008229 targets
Theobroma cacao, PlantRegMap

Method: promoter scan with the factor's binding motif, no further support

Genes with the motif in their promoter (591):
Thecc1EG034827 Thecc1EG000185 Thecc1EG000358 Thecc1EG008099 Thecc1EG027503 Thecc1EG011197 Thecc1EG017111 Thecc1EG036842 Thecc1EG013775 Thecc1EG014412 Thecc1EG028108 Thecc1EG047002 Thecc1EG014603 Thecc1EG018564 Thecc1EG014735 Thecc1EG043218 Thecc1EG043097 Thecc1EG030705 Thecc1EG044428 Thecc1EG001333 Thecc1EG021364 Thecc1EG046729 Thecc1EG004555 Thecc1EG026385 Thecc1EG027038
Thecc1EG033645 Thecc1EG006375 Thecc1EG003607 Thecc1EG031916 Thecc1EG035408 Thecc1EG025274 Thecc1EG038256 Thecc1EG005289 Thecc1EG026708 Thecc1EG041665 Thecc1EG045336 Thecc1EG015921 Thecc1EG020756 Thecc1EG007495 Thecc1EG004523 Thecc1EG034744 Thecc1EG029601 Thecc1EG021366 Thecc1EG030594 Thecc1EG005088 Thecc1EG034400 Thecc1EG033799 Thecc1EG038414 Thecc1EG041511 Thecc1EG041487
Thecc1EG021371 Thecc1EG032325 Thecc1EG030546 Thecc1EG015414 Thecc1EG033068 Thecc1EG021821 Thecc1EG022523 Thecc1EG038943 Thecc1EG026263 Thecc1EG026555 Thecc1EG019471 Thecc1EG023049 Thecc1EG008142 Thecc1EG022619 Thecc1EG037021 Thecc1EG019997 Thecc1EG004894 Thecc1EG017825 Thecc1EG000410 Thecc1EG042084 Thecc1EG000699 Thecc1EG005514 Thecc1EG043195 Thecc1EG035072 Thecc1EG046389
Thecc1EG016203 Thecc1EG034795 Thecc1EG030160 Thecc1EG005991 Thecc1EG021304 Thecc1EG020827 Thecc1EG044155 Thecc1EG036040 Thecc1EG030155 Thecc1EG030055 Thecc1EG014080 Thecc1EG034198 Thecc1EG011909 Thecc1EG000997 Thecc1EG014647 Thecc1EG014655 Thecc1EG042246 Thecc1EG017085 Thecc1EG015427 Thecc1EG014602 Thecc1EG005488 Thecc1EG044493 Thecc1EG020440 Thecc1EG021647 Thecc1EG017208
Thecc1EG037140 Thecc1EG015359 Thecc1EG006397 Thecc1EG023100 Thecc1EG034102 Thecc1EG020041 Thecc1EG029234 Thecc1EG011968 Thecc1EG035241 Thecc1EG042459 Thecc1EG045318 Thecc1EG007579 Thecc1EG033550 Thecc1EG018655 Thecc1EG019677 Thecc1EG030508 Thecc1EG020520 Thecc1EG012126 Thecc1EG044754 Thecc1EG005698 Thecc1EG001169 Thecc1EG005643 Thecc1EG017806 Thecc1EG006399 Thecc1EG021987
Thecc1EG029079 Thecc1EG005992 Thecc1EG031463 Thecc1EG006732 Thecc1EG006657 Thecc1EG007543 Thecc1EG021910 Thecc1EG030627 Thecc1EG024897 Thecc1EG034410 Thecc1EG041974 Thecc1EG030665 Thecc1EG010715 Thecc1EG043185 Thecc1EG007712 Thecc1EG045601 Thecc1EG037981 Thecc1EG021027 Thecc1EG026307 Thecc1EG001202 Thecc1EG007214 Thecc1EG005934 Thecc1EG010723 Thecc1EG032674 Thecc1EG007492
Thecc1EG011235 Thecc1EG025680 Thecc1EG011082 Thecc1EG007818 Thecc1EG038308 Thecc1EG007966 Thecc1EG042451 Thecc1EG015930 Thecc1EG037406 Thecc1EG034687 Thecc1EG036337 Thecc1EG001193 Thecc1EG014352 Thecc1EG019938 Thecc1EG038359 Thecc1EG030006 Thecc1EG004910 Thecc1EG016314 Thecc1EG035161 Thecc1EG016020 Thecc1EG021920 Thecc1EG034019 Thecc1EG034069 Thecc1EG007136 Thecc1EG020636
Thecc1EG012440 Thecc1EG036038 Thecc1EG002403 Thecc1EG025839 Thecc1EG030818 Thecc1EG027041 Thecc1EG008212 Thecc1EG036979 Thecc1EG030994 Thecc1EG005244 Thecc1EG026893 Thecc1EG004200 Thecc1EG041403 Thecc1EG008177 Thecc1EG027358 Thecc1EG008857 Thecc1EG001667 Thecc1EG020662 Thecc1EG044268 Thecc1EG029667 Thecc1EG004899 Thecc1EG007765 Thecc1EG042450 Thecc1EG042605 Thecc1EG046317
Thecc1EG021648 Thecc1EG002035 Thecc1EG011539 Thecc1EG011767 Thecc1EG029795 Thecc1EG035350 Thecc1EG034046 Thecc1EG026271 Thecc1EG044412 Thecc1EG010873 Thecc1EG010477 Thecc1EG020593 Thecc1EG019478 Thecc1EG037664 Thecc1EG034329 Thecc1EG035668 Thecc1EG010371 Thecc1EG022618 Thecc1EG033850 Thecc1EG037391 Thecc1EG010670 Thecc1EG012505 Thecc1EG022650 Thecc1EG031843 Thecc1EG015801
Thecc1EG020613 Thecc1EG021399 Thecc1EG019362 Thecc1EG017464 Thecc1EG037697 Thecc1EG015979 Thecc1EG015072 Thecc1EG032053 Thecc1EG037223 Thecc1EG000768 Thecc1EG022589 Thecc1EG041173 Thecc1EG034189 Thecc1EG015636 Thecc1EG009590 Thecc1EG020766 Thecc1EG021005 Thecc1EG020842 Thecc1EG011367 Thecc1EG006092 Thecc1EG021682 Thecc1EG027949 Thecc1EG001585 Thecc1EG014348 Thecc1EG037542
Thecc1EG046862 Thecc1EG020321 Thecc1EG017045 Thecc1EG032402 Thecc1EG000050 Thecc1EG044312 Thecc1EG028874 Thecc1EG016319 Thecc1EG020274 Thecc1EG026191 Thecc1EG016960 Thecc1EG003038 Thecc1EG042245 Thecc1EG032096 Thecc1EG029307 Thecc1EG027244 Thecc1EG034286 Thecc1EG032251 Thecc1EG008716 Thecc1EG006220 Thecc1EG046776 Thecc1EG004911 Thecc1EG032285 Thecc1EG005305 Thecc1EG016544
Thecc1EG003151 Thecc1EG036925 Thecc1EG027271 Thecc1EG042138 Thecc1EG035065 Thecc1EG038451 Thecc1EG004336 Thecc1EG006296 Thecc1EG026618 Thecc1EG019879 Thecc1EG019608 Thecc1EG032672 Thecc1EG027810 Thecc1EG015532 Thecc1EG021604 Thecc1EG021915 Thecc1EG011787 Thecc1EG001730 Thecc1EG011640 Thecc1EG004032 Thecc1EG004430 Thecc1EG030855 Thecc1EG012524 Thecc1EG024161 Thecc1EG030542
Thecc1EG011540 Thecc1EG021510 Thecc1EG031307 Thecc1EG017076 Thecc1EG014381 Thecc1EG026312 Thecc1EG043199 Thecc1EG011221 Thecc1EG007580 Thecc1EG037686 Thecc1EG006660 Thecc1EG034355 Thecc1EG013143 Thecc1EG005976 Thecc1EG015314 Thecc1EG012023 Thecc1EG043209 Thecc1EG001742 Thecc1EG025845 Thecc1EG001551 Thecc1EG024162 Thecc1EG043568 Thecc1EG035567 Thecc1EG030406 Thecc1EG044806
Thecc1EG038997 Thecc1EG007067 Thecc1EG041136 Thecc1EG034191 Thecc1EG011379 Thecc1EG019919 Thecc1EG046895 Thecc1EG021805 Thecc1EG007947 Thecc1EG016469 Thecc1EG020802 Thecc1EG000263 Thecc1EG021846 Thecc1EG010659 Thecc1EG042919 Thecc1EG011483 Thecc1EG024539 Thecc1EG031547 Thecc1EG031380 Thecc1EG022074 Thecc1EG005208 Thecc1EG009915 Thecc1EG046921 Thecc1EG024408 Thecc1EG033496
Thecc1EG029026 Thecc1EG043915 Thecc1EG041468 Thecc1EG030714 Thecc1EG015730 Thecc1EG034713 Thecc1EG037715 Thecc1EG012815 Thecc1EG000235 Thecc1EG042092 Thecc1EG006014 Thecc1EG012213 Thecc1EG019609 Thecc1EG044357 Thecc1EG038919 Thecc1EG042708 Thecc1EG020889 Thecc1EG045136 Thecc1EG037803 Thecc1EG017475 Thecc1EG034216 Thecc1EG034074 Thecc1EG017219 Thecc1EG035501 Thecc1EG025966
Thecc1EG034538 Thecc1EG008646 Thecc1EG026552 Thecc1EG005676 Thecc1EG033776 Thecc1EG029090 Thecc1EG014633 Thecc1EG015785 Thecc1EG017112 Thecc1EG007440 Thecc1EG008601 Thecc1EG022316 Thecc1EG034978 Thecc1EG011626 Thecc1EG011332 Thecc1EG026265 Thecc1EG000367 Thecc1EG013003 Thecc1EG016669 Thecc1EG022428 Thecc1EG042606 Thecc1EG036884 Thecc1EG026632 Thecc1EG015711 Thecc1EG010596
Thecc1EG030061 Thecc1EG011011 Thecc1EG041512 Thecc1EG009939 Thecc1EG034897 Thecc1EG040462 Thecc1EG039403 Thecc1EG017221 Thecc1EG014282 Thecc1EG037932 Thecc1EG012350 Thecc1EG029242 Thecc1EG042227 Thecc1EG047093 Thecc1EG045494 Thecc1EG027103 Thecc1EG042177 Thecc1EG041047 Thecc1EG026193 Thecc1EG038268 Thecc1EG001466 Thecc1EG012024 Thecc1EG034237 Thecc1EG001819 Thecc1EG004223
Thecc1EG013518 Thecc1EG004888 Thecc1EG036968 Thecc1EG030735 Thecc1EG041038 Thecc1EG005854 Thecc1EG013623 Thecc1EG030651 Thecc1EG016049 Thecc1EG021389 Thecc1EG040331 Thecc1EG004347 Thecc1EG031332 Thecc1EG033221 Thecc1EG009742 Thecc1EG004180 Thecc1EG022301 Thecc1EG011146 Thecc1EG000636 Thecc1EG030223 Thecc1EG020616 Thecc1EG006499 Thecc1EG019808 Thecc1EG036876 Thecc1EG043203
Thecc1EG021979 Thecc1EG016816 Thecc1EG016630 Thecc1EG035295 Thecc1EG046693 Thecc1EG009274 Thecc1EG038333 Thecc1EG030413 Thecc1EG021444 Thecc1EG001514 Thecc1EG000381 Thecc1EG027032 Thecc1EG031997 Thecc1EG014560 Thecc1EG012790 Thecc1EG037772 Thecc1EG036772 Thecc1EG019959 Thecc1EG011365 Thecc1EG034452 Thecc1EG018720 Thecc1EG044343 Thecc1EG000382 Thecc1EG004564 Thecc1EG032085
Thecc1EG016165 Thecc1EG024368 Thecc1EG041899 Thecc1EG029645 Thecc1EG041092 Thecc1EG005190 Thecc1EG014643 Thecc1EG007736 Thecc1EG033562 Thecc1EG016221 Thecc1EG020012 Thecc1EG021580 Thecc1EG001912 Thecc1EG013793 Thecc1EG007469 Thecc1EG043206 Thecc1EG005697 Thecc1EG015603 Thecc1EG034044 Thecc1EG001459 Thecc1EG008395 Thecc1EG029589 Thecc1EG005252 Thecc1EG024636 Thecc1EG010764
Thecc1EG014654 Thecc1EG006739 Thecc1EG039345 Thecc1EG017670 Thecc1EG022163 Thecc1EG014487 Thecc1EG007897 Thecc1EG041091 Thecc1EG031049 Thecc1EG005925 Thecc1EG015949 Thecc1EG014583 Thecc1EG042576 Thecc1EG017474 Thecc1EG022786 Thecc1EG019906 Thecc1EG044756 Thecc1EG033902 Thecc1EG016302 Thecc1EG015241 Thecc1EG042170 Thecc1EG039606 Thecc1EG008074 Thecc1EG045068 Thecc1EG030414
Thecc1EG002214 Thecc1EG020635 Thecc1EG010772 Thecc1EG038440 Thecc1EG011252 Thecc1EG042128 Thecc1EG033600 Thecc1EG009774 Thecc1EG033579 Thecc1EG016204 Thecc1EG018258 Thecc1EG006142 Thecc1EG019907 Thecc1EG041507 Thecc1EG037809 Thecc1EG031308 Thecc1EG015837 Thecc1EG015191 Thecc1EG013827 Thecc1EG030192 Thecc1EG015761 Thecc1EG044395 Thecc1EG020649 Thecc1EG037319 Thecc1EG032287
Thecc1EG030398 Thecc1EG001238 Thecc1EG003976 Thecc1EG029500 Thecc1EG016686 Thecc1EG033892 Thecc1EG026553 Thecc1EG011499 Thecc1EG042264 Thecc1EG004348 Thecc1EG029640 Thecc1EG002126 Thecc1EG043186 Thecc1EG015451 Thecc1EG029088 Thecc1EG004905 Thecc1EG011456 Thecc1EG019862 Thecc1EG031369 Thecc1EG045493 Thecc1EG014841 Thecc1EG003001 Thecc1EG007313 Thecc1EG042522 Thecc1EG027304
Thecc1EG044170 Thecc1EG042683 Thecc1EG044263 Thecc1EG021675 Thecc1EG028897 Thecc1EG019782 Thecc1EG000823 Thecc1EG046800 Thecc1EG019001 Thecc1EG000316 Thecc1EG007003 Thecc1EG029643 Thecc1EG047046 Thecc1EG021577 Thecc1EG041039 Thecc1EG031335
